Organism: Shewanella baltica OS155. Proteins placed by automatic annotation (unreviewed entries).

Sub-pathway: UDP-alpha-D-glucuronate from UDP-alpha-D-glucose
Step 1 of 1: UDP-glucose 6-dehydrogenase (EC 1.1.1.22). Genes: Sbal_0071 (A3CYP4)
  UDP-alpha-D-glucose + 2 NAD(+) + H2O = UDP-alpha-D-glucuronate + 2 NADH + 3 H(+) [RHEA:23596]

Pathway: UDP-alpha-D-glucuronate biosynthesis (nucleotide-sugar biosynthesis) in Shewanella baltica OS155.
